AGORA2 Anaerostipes hadrus ERR2221197: Glycerophospholipid metabolism (part 2 of 2)
Organism: Anaerostipes hadrus ERR2221197
166 reactions and 25 genes.

91. anteisoheptadecanoyl-1-acylglycerol-3-phosphate O-acyltransferase, EC 2.3.1.51
   1-anteisoheptadecanoyl-sn-glycerol 3-phosphate (14-methyl-hexadecanoyl, anteiso-C17) + fa12coa,Anteiso-C17:0 CoA Anteisoheptadecanoyl-CoA → Coenzyme A + 1,2-dianteisoheptadecanoyl-sn-glycerol 3-phosphate (14-methyl-hexadecanoyl, anteiso-C17)  (cytosol)
   Genes: ERR2221197.contigs.RAST.CDS.589
   MetaNetX MNXR28671

92. anteisoheptadecanoyl-phosphatidate cytidylyltransferase, EC 2.7.7.41
   CTP + proton + 1,2-dianteisoheptadecanoyl-sn-glycerol 3-phosphate (14-methyl-hexadecanoyl, anteiso-C17) → CDP-1,2-dianteisoheptadecanoylglycerol (14-methyl-hexadecanoyl, anteiso-C17) + Diphosphate  (cytosol)
   Genes: ERR2221197.contigs.RAST.CDS.1257
   MetaNetX MNXR80502

93. anteisoheptadecanoyl-CDPdiacylglycerolsn-glycerol-3-phosphate 3-phosphatidyltransferase, EC 2.7.8.5
   CDP-1,2-dianteisoheptadecanoylglycerol (14-methyl-hexadecanoyl, anteiso-C17) + Glycerol 3-phosphate → CMP + proton + Phosphatidylglycerophosphate (14-methyl-hexadecanoyl, anteiso-C17)  (cytosol)
   Genes: ERR2221197.contigs.RAST.CDS.1019
   MetaNetX MNXR28717

94. anteisoheptadecanoyl-Phosphatidylglycerophosphate phosphohydrolase, EC 3.1.3.27
   Water + Phosphatidylglycerophosphate (14-methyl-hexadecanoyl, anteiso-C17) → Phosphatidylglycerol (14-methyl-hexadecanoyl, anteiso-C17) + hydrogenphosphate  (cytosol)
   Genes: ERR2221197.contigs.RAST.CDS.1833
   MetaNetX MNXR28723

95. anteisoheptadecanoyl-CDPdiacylglycerol-serine O-phosphatidyltransferase, EC 2.7.8.8
   CDP-1,2-dianteisoheptadecanoylglycerol (14-methyl-hexadecanoyl, anteiso-C17) + L-serine → CMP + proton + Phosphatidylserine (14-methyl-hexadecanoyl, anteiso-C17)  (cytosol)
   Genes: ERR2221197.contigs.RAST.CDS.1347
   MetaNetX MNXR28684

96. anteisoheptadecanoyl-phosphatidylserine decarboxylase, EC 4.1.1.65
   proton + Phosphatidylserine (14-methyl-hexadecanoyl, anteiso-C17) → Carbon dioxide + Phosphatidylethanolamine (14-methyl-hexadecanoyl, anteiso-C17)  (cytosol)
   Genes: ERR2221197.contigs.RAST.CDS.1346
   MetaNetX MNXR28690

97. isotetradecanoyl-glycerol-3-phosphate O-acyltransferase, EC 2.3.1.15
   Glycerol 3-phosphate + proton + fa1coa,Iso-C14:0 CoA Isotetradecanoyl-CoA → 1-isotetradecanoyl-sn-glycerol 3-phosphate (12-methyl-tridecanoyl, iso-C14) + Coenzyme A  (cytosol)
   Genes: ERR2221197.contigs.RAST.CDS.843 and ERR2221197.contigs.RAST.CDS.767
   MetaNetX MNXR28664

98. isotetradecanoyl-1-acylglycerol-3-phosphate O-acyltransferase, EC 2.3.1.51
   1-isotetradecanoyl-sn-glycerol 3-phosphate (12-methyl-tridecanoyl, iso-C14) + fa1coa,Iso-C14:0 CoA Isotetradecanoyl-CoA → Coenzyme A + proton + 1,2-diisotetradecanoyl-sn-glycerol 3-phosphate (12-methyl-tridecanoyl, iso-C14)  (cytosol)
   Genes: ERR2221197.contigs.RAST.CDS.589
   MetaNetX MNXR28673

99. isotetradecanoyl-phosphatidate cytidylyltransferase, EC 2.7.7.41
   CTP + proton + 1,2-diisotetradecanoyl-sn-glycerol 3-phosphate (12-methyl-tridecanoyl, iso-C14) → CDP-1,2-diisotetradecanoylglycerol (12-methyl-tridecanoyl, iso-C14) + Diphosphate  (cytosol)
   Genes: ERR2221197.contigs.RAST.CDS.1257
   MetaNetX MNXR80503

100. isotetradecanoyl-CDPdiacylglycerolsn-glycerol-3-phosphate 3-phosphatidyltransferase, EC 2.7.8.5
   CDP-1,2-diisotetradecanoylglycerol (12-methyl-tridecanoyl, iso-C14) + Glycerol 3-phosphate → CMP + proton + Phosphatidylglycerophosphate (12-methyltridecanoyl, iso-C14)  (cytosol)
   Genes: ERR2221197.contigs.RAST.CDS.1019
   MetaNetX MNXR28718

101. isotetradecanoyl-Phosphatidylglycerophosphate phosphohydrolase, EC 3.1.3.27
   Water + Phosphatidylglycerophosphate (12-methyltridecanoyl, iso-C14) → Phosphatidylglycerol (12-methyltridecanoyl, iso-C14) + hydrogenphosphate  (cytosol)
   Genes: ERR2221197.contigs.RAST.CDS.1833
   MetaNetX MNXR28724

102. isotetradecanoyl-CDPdiacylglycerol-serine O-phosphatidyltransferase, EC 2.7.8.8
   CDP-1,2-diisotetradecanoylglycerol (12-methyl-tridecanoyl, iso-C14) + L-serine → CMP + proton + Phosphatidylserine (12-methyl-tridecanoyl, iso-C14)  (cytosol)
   Genes: ERR2221197.contigs.RAST.CDS.1347
   MetaNetX MNXR28685

103. isotetradecanoyl-phosphatidylserine decarboxylase, EC 4.1.1.65
   proton + Phosphatidylserine (12-methyl-tridecanoyl, iso-C14) → Carbon dioxide + Phosphatidylethanolamine (12-methyl-tridecanoyl, iso-C14)  (cytosol)
   Genes: ERR2221197.contigs.RAST.CDS.1346
   MetaNetX MNXR28691

104. isopentadecanoyl-glycerol-3-phosphate O-acyltransferase, EC 2.3.1.15
   Glycerol 3-phosphate + proton + fa3coa,Iso-C15:0 CoA Isopentadecanoyl-CoA → 1-isopentadecanoyl-sn-glycerol 3-phosphate (13-methyl-tetradecanoyl, iso-C15) + Coenzyme A  (cytosol)
   Genes: ERR2221197.contigs.RAST.CDS.767 and ERR2221197.contigs.RAST.CDS.843
   MetaNetX MNXR28665

105. isopentadecanoyl-1-acylglycerol-3-phosphate O-acyltransferase, EC 2.3.1.51
   1-isopentadecanoyl-sn-glycerol 3-phosphate (13-methyl-tetradecanoyl, iso-C15) + fa3coa,Iso-C15:0 CoA Isopentadecanoyl-CoA → Coenzyme A + proton + 1,2-diisopentadecanoyl-sn-glycerol 3-phosphate (13-methyl-tetradecanoyl, iso-C15)  (cytosol)
   Genes: ERR2221197.contigs.RAST.CDS.589
   MetaNetX MNXR28674

106. isopentadecanoyl-phosphatidate cytidylyltransferase, EC 2.7.7.41
   CTP + proton + 1,2-diisopentadecanoyl-sn-glycerol 3-phosphate (13-methyl-tetradecanoyl, iso-C15) → CDP-1,2-diisopentadecanoylglycerol (13-methyl-tetradecanoyl, iso-C15) + Diphosphate  (cytosol)
   Genes: ERR2221197.contigs.RAST.CDS.1257
   MetaNetX MNXR80504

107. isopentadecanoyl-CDPdiacylglycerolsn-glycerol-3-phosphate 3-phosphatidyltransferase, EC 2.7.8.5
   CDP-1,2-diisopentadecanoylglycerol (13-methyl-tetradecanoyl, iso-C15) + Glycerol 3-phosphate → CMP + proton + Phosphatidylglycerophosphate (13-methyltetradecanoyl, iso-C15)  (cytosol)
   Genes: ERR2221197.contigs.RAST.CDS.1019
   MetaNetX MNXR28719

108. isopentadecanoyl-Phosphatidylglycerophosphate phosphohydrolase, EC 3.1.3.27
   Water + Phosphatidylglycerophosphate (13-methyltetradecanoyl, iso-C15) → Phosphatidylglycerol (13-methyltetradecanoyl, iso-C15) + hydrogenphosphate  (cytosol)
   Genes: ERR2221197.contigs.RAST.CDS.1833
   MetaNetX MNXR28725

109. isopentadecanoyl-CDPdiacylglycerol-serine O-phosphatidyltransferase, EC 2.7.8.8
   CDP-1,2-diisopentadecanoylglycerol (13-methyl-tetradecanoyl, iso-C15) + L-serine → CMP + proton + Phosphatidylserine (13-methyl-tetradecanoyl, iso-C15)  (cytosol)
   Genes: ERR2221197.contigs.RAST.CDS.1347
   MetaNetX MNXR28686

110. isopentadecanoyl-phosphatidylserine decarboxylase, EC 4.1.1.65
   proton + Phosphatidylserine (13-methyl-tetradecanoyl, iso-C15) → Carbon dioxide + Phosphatidylethanolamine (13-methyl-tetradecanoyl, iso-C15)  (cytosol)
   Genes: ERR2221197.contigs.RAST.CDS.1346
   MetaNetX MNXR28692

111. isohexadecanoyl-glycerol-3-phosphate O-acyltransferase, EC 2.3.1.15
   Glycerol 3-phosphate + proton + fa6coa,Iso-C16:0 CoA Isohexadecanoyl-CoA → 1-isohexadecanoyl-sn-glycerol 3-phosphate (14-methyl-pentadecanoyl, iso-C16) + Coenzyme A  (cytosol)
   Genes: ERR2221197.contigs.RAST.CDS.767 and ERR2221197.contigs.RAST.CDS.843
   MetaNetX MNXR28667

112. isohexadecanoyl-1-acylglycerol-3-phosphate O-acyltransferase, EC 2.3.1.51
   1-isohexadecanoyl-sn-glycerol 3-phosphate (14-methyl-pentadecanoyl, iso-C16) + fa6coa,Iso-C16:0 CoA Isohexadecanoyl-CoA → Coenzyme A + proton + 1,2-diisohexadecanoyl-sn-glycerol 3-phosphate (14-methyl-pentadecanoyl, iso-C16)  (cytosol)
   Genes: ERR2221197.contigs.RAST.CDS.589
   MetaNetX MNXR28676

113. isohexadecanoyl-phosphatidate cytidylyltransferase, EC 2.7.7.41
   CTP + proton + 1,2-diisohexadecanoyl-sn-glycerol 3-phosphate (14-methyl-pentadecanoyl, iso-C16) → CDP-1,2-diisohexadecanoylglycerol (14-methyl-pentadecanoyl, iso-C16) + Diphosphate  (cytosol)
   Genes: ERR2221197.contigs.RAST.CDS.1257
   MetaNetX MNXR80506

114. isohexadecanoyl-CDPdiacylglycerolsn-glycerol-3-phosphate 3-phosphatidyltransferase, EC 2.7.8.5
   CDP-1,2-diisohexadecanoylglycerol (14-methyl-pentadecanoyl, iso-C16) + Glycerol 3-phosphate → CMP + proton + Phosphatidylglycerophosphate (14-methylpentadecanoyl, iso-C16)  (cytosol)
   Genes: ERR2221197.contigs.RAST.CDS.1019
   MetaNetX MNXR28721

115. isohexadecanoyl-Phosphatidylglycerophosphate phosphohydrolase, EC 3.1.3.27
   Water + Phosphatidylglycerophosphate (14-methylpentadecanoyl, iso-C16) → Phosphatidylglycerol (14-methylpentadecanoyl, iso-C16) + hydrogenphosphate  (cytosol)
   Genes: ERR2221197.contigs.RAST.CDS.1833
   MetaNetX MNXR28727

116. isohexadecanoyl-CDPdiacylglycerol-serine O-phosphatidyltransferase, EC 2.7.8.8
   CDP-1,2-diisohexadecanoylglycerol (14-methyl-pentadecanoyl, iso-C16) + L-serine → CMP + proton + Phosphatidylserine (14-methyl-pentadecanoyl, iso-C16)  (cytosol)
   Genes: ERR2221197.contigs.RAST.CDS.1347
   MetaNetX MNXR28688

117. isohexadecanoyl-phosphatidylserine decarboxylase, EC 4.1.1.65
   proton + Phosphatidylserine (14-methyl-pentadecanoyl, iso-C16) → Carbon dioxide + Phosphatidylethanolamine (14-methyl-pentadecanoyl, iso-C16)  (cytosol)
   Genes: ERR2221197.contigs.RAST.CDS.1346
   MetaNetX MNXR28694

118. isoheptadecanoyl-glycerol-3-phosphate O-acyltransferase, EC 2.3.1.15
   Glycerol 3-phosphate + fa11coa, Iso-C17:0 CoA Isoheptadecanoyl-CoA → 1-isoheptadecanoyl-sn-glycerol 3-phosphate (15-methyl-hexadecanoyl, iso-C17) + Coenzyme A  (cytosol)
   Genes: ERR2221197.contigs.RAST.CDS.843 and ERR2221197.contigs.RAST.CDS.767
   MetaNetX MNXR28662

119. isoheptadecanoyl-1-acylglycerol-3-phosphate O-acyltransferase, EC 2.3.1.51
   1-isoheptadecanoyl-sn-glycerol 3-phosphate (15-methyl-hexadecanoyl, iso-C17) + fa11coa, Iso-C17:0 CoA Isoheptadecanoyl-CoA → Coenzyme A + 1,2-diisoheptadecanoyl-sn-glycerol 3-phosphate (15-methyl-hexadecanoyl, iso-C17)  (cytosol)
   Genes: ERR2221197.contigs.RAST.CDS.589
   MetaNetX MNXR28672

120. isoheptadecanoyl-phosphatidate cytidylyltransferase, EC 2.7.7.41
   CTP + proton + 1,2-diisoheptadecanoyl-sn-glycerol 3-phosphate (15-methyl-hexadecanoyl, iso-C17) → CDP-1,2-diisoheptadecanoylglycerol (15-methyl-hexadecanoyl, iso-C17) + Diphosphate  (cytosol)
   Genes: ERR2221197.contigs.RAST.CDS.1257
   MetaNetX MNXR80501

121. isoheptadecanoyl-CDPdiacylglycerolsn-glycerol-3-phosphate 3-phosphatidyltransferase, EC 2.7.8.5
   CDP-1,2-diisoheptadecanoylglycerol (15-methyl-hexadecanoyl, iso-C17) + Glycerol 3-phosphate → CMP + proton + Phosphatidylglycerophosphate (15-methyl-hexadecanoyl, iso-C17)  (cytosol)
   Genes: ERR2221197.contigs.RAST.CDS.1019
   MetaNetX MNXR28716

122. isoheptadecanoyl-Phosphatidylglycerophosphate phosphohydrolase, EC 3.1.3.27
   Water + Phosphatidylglycerophosphate (15-methyl-hexadecanoyl, iso-C17) → Phosphatidylglycerol (15-methyl-hexadecanoyl, iso-C17) + hydrogenphosphate  (cytosol)
   Genes: ERR2221197.contigs.RAST.CDS.1833
   MetaNetX MNXR28722

123. isoheptadecanoyl-CDPdiacylglycerol-serine O-phosphatidyltransferase, EC 2.7.8.8
   CDP-1,2-diisoheptadecanoylglycerol (15-methyl-hexadecanoyl, iso-C17) + L-serine → CMP + proton + Phosphatidylserine (15-methyl-hexadecanoyl, iso-C17)  (cytosol)
   Genes: ERR2221197.contigs.RAST.CDS.1347
   MetaNetX MNXR28683

124. isoheptadecanoyl-phosphatidylserine decarboxylase, EC 4.1.1.65
   proton + Phosphatidylserine (15-methyl-hexadecanoyl, iso-C17) → Carbon dioxide + Phosphatidylethanolamine (15-methyl-hexadecanoyl, iso-C17)  (cytosol)
   Genes: ERR2221197.contigs.RAST.CDS.1346
   MetaNetX MNXR28689

125. glycerol-3-phosphate cytidylyltransferase, EC 2.7.7.39
   CTP + Glycerol 3-phosphate + proton → CDPglycerol + Diphosphate  (cytosol)
   Genes: ERR2221197.contigs.RAST.CDS.2067
   MetaNetX MNXR99874

126. glycerol-3-phosphate dehydrogenase (NADP), EC 1.1.1.94
   Glycerol 3-phosphate + Nicotinamide adenine dinucleotide phosphate → Dihydroxyacetone phosphate + proton + Nicotinamide adenine dinucleotide phosphate - reduced  (cytosol)
   Genes: ERR2221197.contigs.RAST.CDS.768 or ERR2221197.contigs.RAST.CDS.2231
   Rhea 11099; KEGG R00844; MetaNetX MNXR99877

127. Phosphatidylserine syntase (n-C14:0), EC 2.7.8.8
   CDP-1,2-ditetradecanoylglycerol + L-serine → CMP + proton + phosphatidylserine (ditetradecanoyl, n-C14:0)  (cytosol)
   Genes: ERR2221197.contigs.RAST.CDS.1347
   MetaNetX MNXR69813

128. Phosphatidylserine decarboxylase (n-C14:0), EC 4.1.1.65
   proton + phosphatidylserine (ditetradecanoyl, n-C14:0) → Carbon dioxide + phosphatidylethanolamine (ditetradecanoyl, n-C14:0)  (cytosol)
   Genes: ERR2221197.contigs.RAST.CDS.1346
   MetaNetX MNXR69802

129. Glycerophosphodiester Phosphodiesterase (Glycerophosphocholine), EC 3.1.4.2, 3.1.4.46
   sn-Glycero-3-phosphocholine + Water → Choline + Glycerol 3-phosphate + proton  (cytosol)
   Genes: ERR2221197.contigs.RAST.CDS.2097 or ERR2221197.contigs.RAST.CDS.609 or ERR2221197.contigs.RAST.CDS.637
   Rhea 16064; KEGG R01030; MetaNetX MNXR100410

130. Lysophospholipase L1 (2-acylglycerophosphoethanolamine, n-C12:0), EC 3.1.1.5
   1-Acyl-sn-glycero-3-phosphoethanolamine (n-C12:0) + Water → laurate + sn-Glycero-3-phosphoethanolamine + proton  (cytosol)
   Genes: ERR2221197.contigs.RAST.CDS.360 or ERR2221197.contigs.RAST.CDS.2512
   MetaNetX MNXR94194

131. Glycerophosphodiester phosphodiesterase (Glycerophosphoethanolamine), EC 3.1.4.46
   sn-Glycero-3-phosphoethanolamine + Water → Ethanolamine + Glycerol 3-phosphate + proton  (cytosol)
   Genes: ERR2221197.contigs.RAST.CDS.2097 or ERR2221197.contigs.RAST.CDS.609 or ERR2221197.contigs.RAST.CDS.637
   MetaNetX MNXR2803

132. Lysophospholipase L1 (2-acylglycerophosphoethanolamine, n-C14:0), EC 3.1.1.5
   1-Acyl-sn-glycero-3-phosphoethanolamine (n-C14:0) + Water → sn-Glycero-3-phosphoethanolamine + proton + tetradecanoate (n-C14:0)  (cytosol)
   Genes: ERR2221197.contigs.RAST.CDS.360 or ERR2221197.contigs.RAST.CDS.2512
   MetaNetX MNXR3277

133. Lysophospholipase L1 (2-acylglycerophosphoethanolamine, n-C14:1), EC 3.1.1.5
   1-Acyl-sn-glycero-3-phosphoethanolamine (n-C14:1) + Water → sn-Glycero-3-phosphoethanolamine + proton + tetradecenoate (n-C14:1)  (cytosol)
   Genes: ERR2221197.contigs.RAST.CDS.360 or ERR2221197.contigs.RAST.CDS.2512
   MetaNetX MNXR94195

134. Lysophospholipase L1 (2-acylglycerophosphoethanolamine, n-C16:0), EC 3.1.1.5
   1-Acyl-sn-glycero-3-phosphoethanolamine (n-C16:0) + Water → sn-Glycero-3-phosphoethanolamine + proton + Hexadecanoate (n-C16:0)  (cytosol)
   Genes: ERR2221197.contigs.RAST.CDS.360 or ERR2221197.contigs.RAST.CDS.2512
   MetaNetX MNXR3279

135. Lysophospholipase L1 (2-acylglycerophosphoethanolamine, n-C16:1), EC 3.1.1.5
   1-Acyl-sn-glycero-3-phosphoethanolamine (n-C16:1) + Water → sn-Glycero-3-phosphoethanolamine + proton + Hexadecenoate (n-C16:1)  (cytosol)
   Genes: ERR2221197.contigs.RAST.CDS.360 or ERR2221197.contigs.RAST.CDS.2512
   MetaNetX MNXR94196

136. Lysophospholipase L1 (2-acylglycerophosphoethanolamine, n-C18:0), EC 3.1.1.5
   1-Acyl-sn-glycero-3-phosphoethanolamine (n-C18:0) + Water → sn-Glycero-3-phosphoethanolamine + proton + octadecanoate (n-C18:0)  (cytosol)
   Genes: ERR2221197.contigs.RAST.CDS.360 or ERR2221197.contigs.RAST.CDS.2512
   MetaNetX MNXR80382

137. Lysophospholipase L1 (2-acylglycerophosphoethanolamine, n-C18:1), EC 3.1.1.5
   1-Acyl-sn-glycero-3-phosphoethanolamine (n-C18:1) + Water → sn-Glycero-3-phosphoethanolamine + proton + octadecenoate (n-C18:1)  (cytosol)
   Genes: ERR2221197.contigs.RAST.CDS.2512 or ERR2221197.contigs.RAST.CDS.360
   MetaNetX MNXR80383

138. Lysophospholipase L1 (2-acylglycerophosphoglycerol, n-C12:0), EC 3.1.1.5
   1-Acyl-sn-glycero-3-phosphoglycerol (n-C12:0) + Water → laurate + Glycerophosphoglycerol + proton  (cytosol)
   Genes: ERR2221197.contigs.RAST.CDS.360 or ERR2221197.contigs.RAST.CDS.2512
   MetaNetX MNXR94197

139. Glycerophosphodiester phosphodiesterase (Glycerophosphoglycerol), EC 3.1.4.46
   Glycerophosphoglycerol + Water → Glycerol 3-phosphate + Glycerol + proton  (cytosol)
   Genes: ERR2221197.contigs.RAST.CDS.637 or ERR2221197.contigs.RAST.CDS.609 or ERR2221197.contigs.RAST.CDS.2097
   MetaNetX MNXR69183

140. Lysophospholipase L1 (2-acylglycerophosphoglycerol, n-C14:0), EC 3.1.1.5
   1-Acyl-sn-glycero-3-phosphoglycerol (n-C14:0) + Water → Glycerophosphoglycerol + proton + tetradecanoate (n-C14:0)  (cytosol)
   Genes: ERR2221197.contigs.RAST.CDS.2512 or ERR2221197.contigs.RAST.CDS.360
   MetaNetX MNXR94198

141. Lysophospholipase L1 (2-acylglycerophosphoglycerol, n-C14:1), EC 3.1.1.5
   1-Acyl-sn-glycero-3-phosphoglycerol (n-C14:1) + Water → Glycerophosphoglycerol + proton + tetradecenoate (n-C14:1)  (cytosol)
   Genes: ERR2221197.contigs.RAST.CDS.360 or ERR2221197.contigs.RAST.CDS.2512
   MetaNetX MNXR94199

142. Lysophospholipase L1 (2-acylglycerophosphoglycerol, n-C16:0), EC 3.1.1.5
   1-Acyl-sn-glycero-3-phosphoglycerol (n-C16:0) + Water → Glycerophosphoglycerol + proton + Hexadecanoate (n-C16:0)  (cytosol)
   Genes: ERR2221197.contigs.RAST.CDS.2512 or ERR2221197.contigs.RAST.CDS.360
   MetaNetX MNXR94200

143. Lysophospholipase L1 (2-acylglycerophosphoglycerol, n-C16:1), EC 3.1.1.5
   1-Acyl-sn-glycero-3-phosphoglycerol (n-C16:1) + Water → Glycerophosphoglycerol + proton + Hexadecenoate (n-C16:1)  (cytosol)
   Genes: ERR2221197.contigs.RAST.CDS.360 or ERR2221197.contigs.RAST.CDS.2512
   MetaNetX MNXR94201

144. Lysophospholipase L1 (2-acylglycerophosphoglycerol, n-C18:0), EC 3.1.1.5
   1-Acyl-sn-glycero-3-phosphoglycerol (n-C18:0) + Water → Glycerophosphoglycerol + proton + octadecanoate (n-C18:0)  (cytosol)
   Genes: ERR2221197.contigs.RAST.CDS.2512 or ERR2221197.contigs.RAST.CDS.360
   MetaNetX MNXR94202

145. Lysophospholipase L1 (2-acylglycerophosphoglycerol, n-C18:1), EC 3.1.1.5
   1-Acyl-sn-glycero-3-phosphoglycerol (n-C18:1) + Water → Glycerophosphoglycerol + proton + octadecenoate (n-C18:1)  (cytosol)
   Genes: ERR2221197.contigs.RAST.CDS.360 or ERR2221197.contigs.RAST.CDS.2512
   MetaNetX MNXR69346

146. Lysophospholipase L2 (2-acylglycerophosphotidate, n-C12:0), EC 3.1.1.5
   2-dodecanoyl-sn-glycerol 3-phosphate + Water → laurate + Glycerol 3-phosphate + 2 proton  (cytosol)
   Genes: ERR2221197.contigs.RAST.CDS.360 or ERR2221197.contigs.RAST.CDS.2512
   MetaNetX MNXR69347

147. Lysophospholipase L2 (2-acylglycerophosphotidate, n-C14:0), EC 3.1.1.5
   2-tetradecanoyl-sn-glycerol 3-phosphate + Water → Glycerol 3-phosphate + 2 proton + tetradecanoate (n-C14:0)  (cytosol)
   Genes: ERR2221197.contigs.RAST.CDS.360 or ERR2221197.contigs.RAST.CDS.2512
   MetaNetX MNXR69348

148. Lysophospholipase L2 (2-acylglycerophosphotidate, n-C14:1), EC 3.1.1.5
   2-tetradec-7-enoyl-sn-glycerol 3-phosphate + Water → Glycerol 3-phosphate + 2 proton + tetradecenoate (n-C14:1)  (cytosol)
   Genes: ERR2221197.contigs.RAST.CDS.2512 or ERR2221197.contigs.RAST.CDS.360
   MetaNetX MNXR69349

149. Lysophospholipase L2 (2-acylglycerophosphotidate, n-C16:0), EC 3.1.1.5
   2-hexadecanoyl-sn-glycerol 3-phosphate + Water → Glycerol 3-phosphate + 2 proton + Hexadecanoate (n-C16:0)  (cytosol)
   Genes: ERR2221197.contigs.RAST.CDS.360 or ERR2221197.contigs.RAST.CDS.2512
   MetaNetX MNXR83224

150. Lysophospholipase L2 (2-acylglycerophosphotidate, n-C16:1), EC 3.1.1.5
   2-hexadec-9-enoyl-sn-glycerol 3-phosphate + Water → Glycerol 3-phosphate + 2 proton + Hexadecenoate (n-C16:1)  (cytosol)
   Genes: ERR2221197.contigs.RAST.CDS.2512 or ERR2221197.contigs.RAST.CDS.360
   MetaNetX MNXR80385

151. Lysophospholipase L2 (2-acylglycerophosphotidate, n-C18:0), EC 3.1.1.5
   2-octadecanoyl-sn-glycerol 3-phosphate + Water → Glycerol 3-phosphate + 2 proton + octadecanoate (n-C18:0)  (cytosol)
   Genes: ERR2221197.contigs.RAST.CDS.2512 or ERR2221197.contigs.RAST.CDS.360
   MetaNetX MNXR83225

152. Lysophospholipase L2 (2-acylglycerophosphotidate, n-C18:1), EC 3.1.1.5
   2-octadec-11-enoyl-sn-glycerol 3-phosphate + Water → Glycerol 3-phosphate + 2 proton + octadecenoate (n-C18:1)  (cytosol)
   Genes: ERR2221197.contigs.RAST.CDS.2512 or ERR2221197.contigs.RAST.CDS.360
   MetaNetX MNXR69352

153. Lysophospholipase L2 (2-acylglycerophosphoethanolamine, n-C12:0), EC 3.1.1.5
   2-Acyl-sn-glycero-3-phosphoethanolamine (n-C12:0) + Water → laurate + sn-Glycero-3-phosphoethanolamine + proton  (cytosol)
   Genes: ERR2221197.contigs.RAST.CDS.360 or ERR2221197.contigs.RAST.CDS.2512
   MetaNetX MNXR94217

154. Lysophospholipase L2 (2-acylglycerophosphoethanolamine, n-C14:0), EC 3.1.1.5
   2-Acyl-sn-glycero-3-phosphoethanolamine (n-C14:0) + Water → sn-Glycero-3-phosphoethanolamine + proton + tetradecanoate (n-C14:0)  (cytosol)
   Genes: ERR2221197.contigs.RAST.CDS.360 or ERR2221197.contigs.RAST.CDS.2512
   MetaNetX MNXR3312

155. Lysophospholipase L2 (2-acylglycerophosphoethanolamine, n-C14:1), EC 3.1.1.5
   2-Acyl-sn-glycero-3-phosphoethanolamine (n-C14:1) + Water → sn-Glycero-3-phosphoethanolamine + proton + tetradecenoate (n-C14:1)  (cytosol)
   Genes: ERR2221197.contigs.RAST.CDS.2512 or ERR2221197.contigs.RAST.CDS.360
   MetaNetX MNXR94218

156. Lysophospholipase L2 (2-acylglycerophosphoethanolamine, n-C16:0), EC 3.1.1.5
   2-Acyl-sn-glycero-3-phosphoethanolamine (n-C16:0) + Water → sn-Glycero-3-phosphoethanolamine + proton + Hexadecanoate (n-C16:0)  (cytosol)
   Genes: ERR2221197.contigs.RAST.CDS.360 or ERR2221197.contigs.RAST.CDS.2512
   MetaNetX MNXR69370

157. Lysophospholipase L2 (2-acylglycerophosphoethanolamine, n-C16:1), EC 3.1.1.5
   2-Acyl-sn-glycero-3-phosphoethanolamine (n-C16:1) + Water → sn-Glycero-3-phosphoethanolamine + proton + Hexadecenoate (n-C16:1)  (cytosol)
   Genes: ERR2221197.contigs.RAST.CDS.2512 or ERR2221197.contigs.RAST.CDS.360
   MetaNetX MNXR94219

158. Lysophospholipase L2 (2-acylglycerophosphoethanolamine, n-C18:0), EC 3.1.1.5
   2-Acyl-sn-glycero-3-phosphoethanolamine (n-C18:0) + Water → sn-Glycero-3-phosphoethanolamine + proton + octadecanoate (n-C18:0)  (cytosol)
   Genes: ERR2221197.contigs.RAST.CDS.360 or ERR2221197.contigs.RAST.CDS.2512
   MetaNetX MNXR69371

159. Lysophospholipase L2 (2-acylglycerophosphoethanolamine, n-C18:1), EC 3.1.1.5
   2-Acyl-sn-glycero-3-phosphoethanolamine (n-C18:1) + Water → sn-Glycero-3-phosphoethanolamine + proton + octadecenoate (n-C18:1)  (cytosol)
   Genes: ERR2221197.contigs.RAST.CDS.2512 or ERR2221197.contigs.RAST.CDS.360
   MetaNetX MNXR94220

160. Lysophospholipase L2 (2-acylglycerophosphoglycerol, n-C12:0), EC 3.1.1.5
   2-Acyl-sn-glycero-3-phosphoglycerol (n-C12:0) + Water → laurate + Glycerophosphoglycerol + proton  (cytosol)
   Genes: ERR2221197.contigs.RAST.CDS.360 or ERR2221197.contigs.RAST.CDS.2512
   MetaNetX MNXR94221

161. Lysophospholipase L2 (2-acylglycerophosphoglycerol, n-C14:0), EC 3.1.1.5
   2-Acyl-sn-glycero-3-phosphoglycerol (n-C14:0) + Water → Glycerophosphoglycerol + proton + tetradecanoate (n-C14:0)  (cytosol)
   Genes: ERR2221197.contigs.RAST.CDS.2512 or ERR2221197.contigs.RAST.CDS.360
   MetaNetX MNXR94222

162. Lysophospholipase L2 (2-acylglycerophosphoglycerol, n-C14:1), EC 3.1.1.5
   2-Acyl-sn-glycero-3-phosphoglycerol (n-C14:1) + Water → Glycerophosphoglycerol + proton + tetradecenoate (n-C14:1)  (cytosol)
   Genes: ERR2221197.contigs.RAST.CDS.360 or ERR2221197.contigs.RAST.CDS.2512
   MetaNetX MNXR94223

163. Lysophospholipase L2 (2-acylglycerophosphoglycerol, n-C16:0), EC 3.1.1.5
   2-Acyl-sn-glycero-3-phosphoglycerol (n-C16:0) + Water → Glycerophosphoglycerol + proton + Hexadecanoate (n-C16:0)  (cytosol)
   Genes: ERR2221197.contigs.RAST.CDS.360 or ERR2221197.contigs.RAST.CDS.2512
   MetaNetX MNXR94224

164. Lysophospholipase L2 (2-acylglycerophosphoglycerol, n-C16:1), EC 3.1.1.5
   2-Acyl-sn-glycero-3-phosphoglycerol (n-C16:1) + Water → Glycerophosphoglycerol + proton + Hexadecenoate (n-C16:1)  (cytosol)
   Genes: ERR2221197.contigs.RAST.CDS.360 or ERR2221197.contigs.RAST.CDS.2512
   MetaNetX MNXR94225

165. Lysophospholipase L2 (2-acylglycerophosphoglycerol, n-C18:0), EC 3.1.1.5
   2-Acyl-sn-glycero-3-phosphoglycerol (n-C18:0) + Water → Glycerophosphoglycerol + proton + octadecanoate (n-C18:0)  (cytosol)
   Genes: ERR2221197.contigs.RAST.CDS.2512 or ERR2221197.contigs.RAST.CDS.360
   MetaNetX MNXR94226

166. Lysophospholipase L2 (2-acylglycerophosphoglycerol, n-C18:1), EC 3.1.1.5
   2-Acyl-sn-glycero-3-phosphoglycerol (n-C18:1) + Water → Glycerophosphoglycerol + proton + octadecenoate (n-C18:1)  (cytosol)
   Genes: ERR2221197.contigs.RAST.CDS.360 or ERR2221197.contigs.RAST.CDS.2512
   MetaNetX MNXR94227